Tricarboxylic acid cycle in Haladaptatus litoreus

Class: Carbohydrate metabolism. Proteins placed by automatic annotation (unreviewed entries).

Sub-pathway: (S)-malate from fumarate
Step 1 of 1: fumarate hydratase (EC 4.2.1.2). Genes: fumC (SAMN05421858_0957, A0A1N6X2G6)
  (S)-malate = fumarate + H2O [RHEA:12460]

Sub-pathway: isocitrate from oxaloacetate
Step 1 of 2: citrate synthase (unknown stereospecificity) (EC 2.3.3.16); citrate (Si)-synthase (EC 2.3.3.1). Genes: SAMN05421858_2872 (A0A1N7C030)
  oxaloacetate + acetyl-CoA + H2O = citrate + CoA + H(+) [RHEA:16845]

Sub-pathway: succinate from succinyl-CoA (ligase route)
Step 1 of 1: succinate--CoA ligase (ADP-forming) (EC 6.2.1.5); succinate--CoA ligase (GDP-forming) (EC 6.2.1.4). Genes: sucC (SAMN05421858_1629, A0A1N6YLV7), sucD (SAMN05421858_1630, A0A1N6YM04)
  succinate + ATP + CoA = succinyl-CoA + ADP + phosphate [RHEA:17661]
  GTP + succinate + CoA = succinyl-CoA + GDP + phosphate [RHEA:22120]
